Glycerophospholipid metabolism in Lacticaseibacillus camelliae DSM 22697 = JCM 13995

Class: Membrane lipid metabolism. Proteins placed by automatic annotation (unreviewed entries).

Member: glycerol-3-phosphate dehydrogenase [NAD(P)(+)] (EC 1.1.1.94); glycerol-3-phosphate dehydrogenase (NAD(+)) (EC 1.1.1.8). Genes: gpsA (FC75_GL000045, A0A0R2EWH1)
  sn-glycerol 3-phosphate + NAD(+) = dihydroxyacetone phosphate + NADH + H(+) [RHEA:11092]
  sn-glycerol 3-phosphate + NADP(+) = dihydroxyacetone phosphate + NADPH + H(+) [RHEA:11096]
